OTUD7A
Organism: Homo sapiens
Evidence: text mining, prediction, high-throughput screens or automatic expansion of pathway diagrams; not curated as such by hand
Identifier: Q8TE49
Protein name: OTU domain-containing protein 7A

Text-mined or predicted regulation:
- SNAI1 (Zinc finger protein SNAI1) induces transcription of OTUD7A [ExTRI; PMID 23792447]
- Transcription factors without a cited paper, each regulates transcription of OTUD7A: CEBPA, CTCF, EGR1, ESR1, FOXA1, HNF4A, STAT1, TFAP2C [PAZAR, DoRothEA confidence D]; GATA3 [JASPAR, PAZAR, DoRothEA confidence C]; ZNF197 [ReMap, DoRothEA confidence D]